Organism: Oryza sativa Kitaake
Source: MapMan bin assignment (PLAZA 5.0)

Genes assigned to this bin (3):
- OsKitaake07g034400
- OsKitaake01g236100
- OsKitaake03g365300

MapMan bin: Multi-process regulation > Programmed Cell Death (PCD) system > PCD regulatory factor (ILP)
Identifier: 27.2.10
Parent bin: Multi-process regulation > Programmed Cell Death (PCD) system
